Glycine, serine and threonine metabolism - Exiguobacterium acetylicum
KEGG pathway eace00260
Organism: Exiguobacterium acetylicum (Prokaryotes > Bacteria > Bacilli > Exiguobacterium)
Genes are placed on KEGG's reference pathway by orthology. The organism may not use every step.
Class: Metabolism > Amino acid metabolism

## Glycine cleavage system (module M00621, complete in this genome)
Step 1: Glycine + Lipoylprotein <=> [Protein]-S8-aminomethyldihydrolipoyllysine + CO2 (R03425, EC 1.4.4.2). Catalysed by glycine cleavage system P protein (glycine dehydrogenase) subunit 1: gcvPA (KKI46_04850); glycine cleavage system P protein (glycine dehydrogenase) subunit 2: gcvPB (KKI46_04855).
Step 2: [Protein]-S8-aminomethyldihydrolipoyllysine + Tetrahydrofolate <=> Dihydrolipoylprotein + 5,10-Methylenetetrahydrofolate + Ammonia (R04125, EC 2.1.2.10). Catalysed by glycine cleavage system T protein (aminomethyltransferase): gcvT (KKI46_04845).
Step 3: Dihydrolipoylprotein => Lipoylprotein. Dihydrolipoylprotein + NAD+ <=> Lipoylprotein + NADH + H+ (R03815, EC 1.8.1.4). Catalysed by dihydrolipoyl dehydrogenase: KKI46_02225, lpdA (KKI46_05000), lpdA (KKI46_11200).
Step 4: From the substrate of step 2: Glycine + Tetrahydrofolate => Ammonia + 5,10-Methylenetetrahydrofolate. Glycine + Tetrahydrofolate + NAD+ <=> 5,10-Methylenetetrahydrofolate + Ammonia + CO2 + NADH + H+ (R01221, EC 1.4.1.27). Catalysed by glycine cleavage system P protein (glycine dehydrogenase) subunit 1: gcvPA; glycine cleavage system P protein (glycine dehydrogenase) subunit 2: gcvPB; dihydrolipoyl dehydrogenase: KKI46_02225, lpdA; glycine cleavage system T protein (aminomethyltransferase): gcvT; glycine cleavage system H protein: gcvH (KKI46_12870).

## Betaine degradation, bacteria, betaine => pyruvate (module M00975, partly present)
Step 1: Betaine => N,N-Dimethylglycine. Reaction R13016. No gene is listed for this step.
Step 2: N,N-Dimethylglycine => Sarcosine. Reaction R01564 or R01565 or R13028. No gene is listed for this step.
Step 3: Sarcosine => Glycine. Sarcosine + H2O + Oxygen <=> Glycine + Formaldehyde + Hydrogen peroxide (R00610, EC 1.5.3.1). Catalysed by sarcosine oxidase: solA (KKI46_06910).
Step 4: Glycine <=> L-Serine. 5,10-Methylenetetrahydrofolate + Glycine + H2O <=> Tetrahydrofolate + L-Serine (R00945, EC 2.1.2.1). Catalysed by glycine hydroxymethyltransferase: KKI46_14600.
Step 5: L-Serine => Pyruvate. L-Serine <=> Pyruvate + Ammonia (R00220, EC 4.3.1.17). Catalysed by L-serine dehydratase: sdaAA (KKI46_10725), sdaAB (KKI46_10730).

## Serine biosynthesis, glycerate-3P => serine (module M00020, partly present)
Step 1: 3-Phospho-D-glycerate <=> 3-Phosphonooxypyruvate. 3-Phospho-D-glycerate + NAD+ <=> 3-Phosphonooxypyruvate + NADH + H+ (R01513, EC 1.1.1.95). Catalysed by D-3-phosphoglycerate dehydrogenase / 2-oxoglutarate reductase: KKI46_09575.
Step 2: 3-Phosphonooxypyruvate <=> O-Phospho-L-serine. O-Phospho-L-serine + 2-Oxoglutarate <=> 3-Phosphonooxypyruvate + L-Glutamate (R04173, EC 2.6.1.52). Catalysed by phosphoserine aminotransferase: serC (KKI46_09570).
Step 3: O-Phospho-L-serine => L-Serine. Reaction R00582. No gene is listed for this step.

## Further reactions
- L-Aspartate => 4-Phospho-L-aspartate. ATP + L-Aspartate <=> ADP + 4-Phospho-L-aspartate (R00480, EC 2.7.2.4). Catalysed by aspartate kinase: KKI46_02755.
- 4-Phospho-L-aspartate => L-Aspartate 4-semialdehyde. L-Aspartate 4-semialdehyde + Orthophosphate + NADP+ <=> 4-Phospho-L-aspartate + NADPH + H+ (R02291, EC 1.2.1.11). Catalysed by aspartate-semialdehyde dehydrogenase: KKI46_02760.
- L-Cystathionine <=> L-Cysteine. L-Cystathionine + H2O <=> L-Cysteine + Ammonia + 2-Oxobutanoate (R01001, EC 4.4.1.1). Catalysed by cystathionine gamma-lyase / homocysteine desulfhydrase: KKI46_12845.
- Glycine <=> L-2-Amino-3-oxobutanoic acid. Acetyl-CoA + Glycine <=> CoA + L-2-Amino-3-oxobutanoic acid (R00371, EC 2.3.1.29). Catalysed by glycine C-acetyltransferase: KKI46_05575.
- Aminoacetone => Methylglyoxal. Aminoacetone + H2O + Oxygen <=> Methylglyoxal + Ammonia + Hydrogen peroxide (R02529, EC 1.4.3.4). Catalysed by monoamine oxidase: KKI46_08195.
- L-Threonine => L-2-Amino-3-oxobutanoic acid. L-Threonine + NAD+ <=> L-2-Amino-3-oxobutanoic acid + NADH + H+ (R01465, EC 1.1.1.103). Catalysed by threonine 3-dehydrogenase: tdh (KKI46_05570).
- L-Serine => Phosphatidylserine. CDP-diacylglycerol + L-Serine <=> CMP + Phosphatidylserine (R01800, EC 2.7.8.8). Catalysed by CDP-diacylglycerol---serine O-phosphatidyltransferase: pssA (KKI46_04125), pssA (KKI46_06405).
- L-Serine => L-Tryptophan. L-Serine + Indoleglycerol phosphate <=> L-Tryptophan + D-Glyceraldehyde 3-phosphate + H2O (R02722, EC 4.2.1.20). Catalysed by tryptophan synthase alpha chain: trpA (KKI46_05050); tryptophan synthase beta chain: trpB (KKI46_05045).
- D-Glycerate => 2-Phospho-D-glycerate. D-Glycerate + ATP <=> 2-Phospho-D-glycerate + ADP (R08572, EC 2.7.1.165). Catalysed by glycerate 2-kinase: KKI46_13915.
- 2-Phospho-D-glycerate <=> 3-Phospho-D-glycerate (R01518, EC 5.4.2.11, 5.4.2.12). Catalysed by 2,3-bisphosphoglycerate-dependent phosphoglycerate mutase: KKI46_02910, KKI46_09000, KKI46_16210; 2,3-bisphosphoglycerate-independent phosphoglycerate mutase: gpmI (KKI46_13100).

## Modules complete in this genome
- Glycine cleavage system (M00621)
